# beta-Alanine metabolism - Citrobacter freundii CFNIH1
KEGG pathway cfd00410
Organism: Citrobacter freundii CFNIH1 (Prokaryotes > Bacteria > Enterobacteria > Citrobacter)
Projected from a reference pathway through KEGG orthologs, so not all of it need apply to this organism.
Class: Metabolism > Metabolism of other amino acids

Reactions
  Propenoyl-CoA <=> 3-Hydroxypropionyl-CoA. 3-Hydroxypropionyl-CoA <=> Propenoyl-CoA + H2O (R03045, EC 4.2.1.17). Catalysed by 3-hydroxyacyl-CoA dehydrogenase / enoyl-CoA hydratase / 3-hydroxybutyryl-CoA epimerase: fadJ (CFNIH1_23220); 3-hydroxyacyl-CoA dehydrogenase / enoyl-CoA hydratase / 3-hydroxybutyryl-CoA epimerase / enoyl-CoA isomerase: fadB (CFNIH1_03635).
  beta-Alanine <=> 3-Oxopropanoate. beta-Alanine + 2-Oxoglutarate <=> 3-Oxopropanoate + L-Glutamate (R00908, EC 2.6.1.19). Catalysed by 4-aminobutyrate aminotransferase: CFNIH1_17030; 4-aminobutyrate aminotransferase / (S)-3-amino-2-methylpropionate transaminase / 5-aminovalerate transaminase: CFNIH1_00310.
  beta-Alanine => Pantothenate. ATP + (R)-Pantoate + beta-Alanine <=> AMP + Diphosphate + Pantothenate (R02473, EC 6.3.2.1). Catalysed by pantoate--beta-alanine ligase: panC (CFNIH1_10390).
  L-Aspartate => beta-Alanine. L-Aspartate <=> beta-Alanine + CO2 (R00489, EC 4.1.1.11). Catalysed by aspartate 1-decarboxylase: CFNIH1_10385.
  5,6-Dihydrouracil <=> Uracil. 5,6-Dihydrouracil + NAD+ <=> Uracil + NADH + H+ (R00977, EC 1.3.1.1). Catalysed by dihydropyrimidine dehydrogenase (NAD+) subunit PreT: CFNIH1_22020; dihydropyrimidine dehydrogenase (NAD+) subunit PreA: CFNIH1_22025.
  3-Ureidopropionate <=> beta-Alanine. 3-Ureidopropionate + H2O <=> beta-Alanine + CO2 + Ammonia (R00905, EC 3.5.1.6). Catalysed by beta-ureidopropionase / N-carbamoyl-L-amino-acid hydrolase: CFNIH1_18570.
  Spermidine => 1,3-Diaminopropane + 4-Aminobutyraldehyde. Spermidine + Oxygen + H2O <=> 1,3-Diaminopropane + 4-Aminobutyraldehyde + Hydrogen peroxide (R01914, EC 1.5.99.6). Catalysed by spermidine dehydrogenase: CFNIH1_17015.
  4-Aminobutyraldehyde => 4-Aminobutanoate. 4-Aminobutyraldehyde + NAD+ + H2O <=> 4-Aminobutanoate + NADH + H+ (R02549, EC 1.2.1.19). Catalysed by aminobutyraldehyde dehydrogenase: CFNIH1_18160.

Compounds on the reference map, across all species
Acetyl-CoA; L-Aspartate; Malonyl-CoA; beta-Alanine; Propanoyl-CoA; Uracil; L-Histidine; 3-Oxopropanoate; Spermidine; 4-Aminobutanoate; Malonate; Carnosine; 5,6-Dihydrouracil; 4-Aminobutyraldehyde; Spermine; Propynoate; Pantothenate; Propenoyl-CoA; 1,3-Diaminopropane; 3-Hydroxypropanoate; N-Acetyl-beta-alanine; beta-Alanyl-N(pi)-methyl-L-histidine; beta-Alanyl-CoA; 3-Ureidopropionate; D-4'-Phosphopantothenate; Quinolinate; beta-Alanyl-L-arginine; beta-Alanyl-L-lysine; 3-Aminopropanal; 3-Hydroxypropionyl-CoA; beta-Nitropropanoate; 3-Aminopropiononitrile

Related pathways
  Fatty acid biosynthesis; Pyrimidine metabolism; Alanine, aspartate and glutamate metabolism; Arginine and proline metabolism; Cyanoamino acid metabolism; Propanoate metabolism; Pantothenate and CoA biosynthesis
